Pathway: Biotin metabolism - Puccinia graminis
KEGG pathway pgr00780
Organism: Puccinia graminis (Eukaryotes > Fungi > Basidiomycetes > Pucciniomycetes)
Derived from the reference map by orthology, which does not show that the pathway is active here.
Class: Metabolism > Metabolism of cofactors and vitamins

## Reactions
* 3-Ketoglutaryl-[acp] methyl ester => 3-Hydroxyglutaryl-[acp] methyl ester. 3-Ketoglutaryl-[acp] methyl ester + NADPH + H+ <=> 3-Hydroxyglutaryl-[acp] methyl ester + NADP+ (R10116, EC 1.1.1.100). Catalysed by 3-oxoacyl-[acyl-carrier protein] reductase: PGTG_02645.
* 3-Ketopimeloyl-[acp] methyl ester => 3-Hydroxypimeloyl-[acp] methyl ester. 3-Ketopimeloyl-[acp] methyl ester + NADPH + H+ <=> 3-Hydroxypimeloyl-[acp] methyl ester + NADP+ (R10120, EC 1.1.1.100). Catalysed by 3-oxoacyl-[acyl-carrier protein] reductase: PGTG_02645.
* 8-Amino-7-oxononanoate => 7,8-Diaminononanoate. S-Adenosyl-L-methionine + 8-Amino-7-oxononanoate <=> S-Adenosyl-4-methylthio-2-oxobutanoate + 7,8-Diaminononanoate (R03231, EC 2.6.1.62). Catalysed by bifunctional dethiobiotin synthetase / spermidine---8-amino-7-oxononanoate transaminase: PGTG_14186.
* 7,8-Diaminononanoate => Dethiobiotin. ATP + 7,8-Diaminononanoate + CO2 <=> ADP + Orthophosphate + Dethiobiotin (R03182, EC 6.3.3.3). Catalysed by bifunctional dethiobiotin synthetase / spermidine---8-amino-7-oxononanoate transaminase: PGTG_14186.
* Dethiobiotin => Biotin. Dethiobiotin + Sulfur donor + 2 S-Adenosyl-L-methionine + 2 e- + 2 H+ <=> Biotin + 2 L-Methionine + 2 5'-Deoxyadenosine (R01078, EC 2.8.1.6). Catalysed by biotin synthase: PGTG_21673.
* 8-Amino-7-(carboxyamino)nonanoate => Dethiobiotin. 8-Amino-7-(carboxyamino)nonanoate + ATP <=> Dethiobiotin + ADP + Orthophosphate (R12934, EC 6.3.3.3). Catalysed by bifunctional dethiobiotin synthetase / spermidine---8-amino-7-oxononanoate transaminase: PGTG_14186.
* 8-Amino-7-oxononanoate => 7,8-Diaminononanoate. Spermidine + 8-Amino-7-oxononanoate <=> N-(3-Aminopropyl)-4-aminobutanal + 7,8-Diaminononanoate (R13517, EC 2.6.1.127). Catalysed by bifunctional dethiobiotin synthetase / spermidine---8-amino-7-oxononanoate transaminase: PGTG_14186.
* Biotin => Biotinyl-5'-AMP. ATP + Biotin <=> Diphosphate + Biotinyl-5'-AMP (R01074, EC 6.3.4.10, 6.3.4.11, 6.3.4.15, 6.3.4.9). Catalysed by biotin---protein ligase: PGTG_14205.
* Biotinyl-5'-AMP => Holo-[carboxylase]. Biotinyl-5'-AMP + Apo-[carboxylase] <=> AMP + Holo-[carboxylase] (R05145, EC 6.3.4.10, 6.3.4.11, 6.3.4.15, 6.3.4.9). Catalysed by biotin---protein ligase: PGTG_14205.
